Organism: Danio rerio
Source: CellChatDB

Ligand -> receptor pairs (+ joins subunits):
ngfa -> ngfrb (secreted signaling; KEGG: mmu04060)
ngfa -> ngfra (secreted signaling; KEGG: mmu04060)
ngfb -> ngfrb (secreted signaling; KEGG: mmu04060)
ngfb -> ngfra (secreted signaling; KEGG: mmu04060)

Ligand-side genes: ngfa; ngfb
Receptor genes: ngfra; ngfrb

Signalling family: NGF signalling